Campylobacter jejuni subsp. jejuni FDAARGOS_265

Carbohydrate-active enzymes of this genome, by CAZy family (locus or protein name [GenBank protein]).
Taxonomy ID: 32022
Lineage: cellular organisms; Bacteria; Pseudomonadati; Campylobacterota; Epsilonproteobacteria; Campylobacterales; Campylobacteraceae; Campylobacter; Campylobacter jejuni
Glycoside Hydrolases (GH) in 3 proteins; GlycosylTransferases (GT) in 25 proteins; Carbohydrate Esterases (CE) in 1 proteins; Carbohydrate-Binding Modules (CBM) in 2 proteins

GH23 (1): A6J93_04400 [ASE89691.1]
GH23+CBM50 (1): A6J93_03465 [ASE89521.1]
GHnc (1): A6J93_07745 [ASE90312.1]
GT2 (5): A6J93_05905 [ASE89964.1]; A6J93_05870 [ASE89958.1]; A6J93_07325 [ASE90231.1]; A6J93_05820 [ASE89948.1]; A6J93_05860 [ASE89956.1]
GT2+CBM47 (1): A6J93_07315 [ASE90230.1]
GT2+GT2 (1): A6J93_05855 [ASE89955.1]
GT4 (3): A6J93_05825 [ASE89949.1]; A6J93_05805 [ASE89945.1]; A6J93_05815 [ASE89947.1]
GT9 (2): A6J93_05845 (WaaC) [ASE89953.1]; A6J93_05910 (WaaF) [ASE89965.1]
GT19 (1): A6J93_01635 [ASE89182.1]
GT28 (1): A6J93_05380 (MurG) [ASE89865.1]
GT30 (1): A6J93_03755 [ASE89573.1]
GT42 (1): A6J93_05875 [ASE89959.1]
GT51 (1): A6J93_02770 [ASE89394.1]
GT66 (1): A6J93_05810 [ASE89946.1]
GT82 (2): A6J93_05890 [ASE89962.1]; A6J93_05865 [ASE89957.1]
GT107+GT107 (1): A6J93_07220 [ASE90213.1]
GT119 (2): A6J93_06575 [ASE90094.1]; A6J93_05375 (FtsW) [ASE89864.1]
GTnc (2): A6J93_06740 (PseG) [ASE90124.1]; A6J93_07330 [ASE90232.1]
CE11 (1): A6J93_00925 [ASE89047.1]